Organism: Gossypium hirsutum
Source: MapMan bin assignment (PLAZA 5.0)

Genes assigned to this bin (15):
Gohir.A02G174200, Gohir.A03G108500, Gohir.A04G014600, Gohir.A04G014733, Gohir.A05G307300, Gohir.A12G058700, Gohir.A12G157500, Gohir.D02G133800, Gohir.D03G005600, Gohir.D05G307600, Gohir.D05G371201, Gohir.D05G371642, Gohir.D05G371800, Gohir.D12G058700, Gohir.D12G160300

MapMan bin: Lipid metabolism > lipid degradation > fatty acid degradation > glyoxylate cycle > aconitase
Identifier: 5.7.3.6.2
Parent bin: Lipid metabolism > lipid degradation > fatty acid degradation > glyoxylate cycle
